Nitrate reduction (assimilation) in Microbacterium oleivorans

Class: Nitrogen metabolism. Proteins placed by automatic annotation (unreviewed entries).

Member: assimilatory sulfite reductase (ferredoxin) (EC 1.8.7.1). Genes: BW34_01837 (A0A031FW51)
  hydrogen sulfide + 6 oxidized [2Fe-2S]-[ferredoxin] + 3 H2O = sulfite + 6 reduced [2Fe-2S]-[ferredoxin] + 7 H(+) [RHEA:23132]
